Organism: Triticum dicoccoides
Source: MapMan bin assignment (PLAZA 5.0)

Genes assigned to this bin (4):
TRIDC3AG039410, TRIDC1BG063850, TRIDC3BG044470, TRIDC1AG055510

MapMan bin: Protein biosynthesis > ribosome biogenesis > small ribosomal subunit (SSU) > SSU proteome > associated component RACK1
Identifier: 17.1.3.1.33
Parent bin: Protein biosynthesis > ribosome biogenesis > small ribosomal subunit (SSU) > SSU proteome
